Naa35
Organism: Rattus norvegicus (translated from human by orthology)
Identifier: A0A8I5ZPS6

Regulation collected from pathway and interaction resources:
Binding partners, no direction known: Naa30 [HINT, IntAct; PMID 19398576, 33961781, 36638802]